One subsystem of AGORA2 Cryptobacterium curtum DSM 15641, a genome-scale metabolic model of Cryptobacterium curtum DSM 15641, version 2.01: 3 reactions and 3 genes.

1. glutamate racemase, EC 5.1.1.3
   D-Glutamate ⇌ L-glutamate  (cytosol)
   Genes: 469378.5.636.peg
   MetaNetX MNXR31606

2. Glutamine Synthetase, EC 6.3.1.2
   ATP + L-glutamate + Ammonium → ADP + L-glutamine + proton + hydrogenphosphate  (cytosol)
   Genes: 469378.5.176_19.peg or 469378.5.785_18.peg
   Rhea 16172; KEGG R00253; MetaNetX MNXR100024

3. 1-pyrroline-5-carboxylate dehydrogenase, EC 1.5.1.12
   1-Pyrroline-5-carboxylate + 2 Water + Nicotinamide adenine dinucleotide → L-glutamate + proton + Nicotinamide adenine dinucleotide - reduced  (cytosol)
   MetaNetX MNXR69619

Subsystem: Glutamate metabolism